Glyoxylate and dicarboxylate metabolism - Fulvivirga ulvae
KEGG pathway fua00630
Organism: Fulvivirga ulvae (Prokaryotes > Bacteria > Bacteroidota > Fulvivirga)
Projected from a reference pathway through KEGG orthologs, so not all of it need apply to this organism.
Class: Metabolism > Carbohydrate metabolism

## Glyoxylate cycle (module M00012, complete in this genome)
1) Acetyl-CoA + Oxaloacetate <=> Citrate. Citrate + CoA <=> Acetyl-CoA + H2O + Oxaloacetate (R00351, EC 2.3.3.1). Catalysed by citrate synthase: LVD17_20005.
2) Citrate <=> cis-Aconitate. Citrate <=> cis-Aconitate + H2O (R01325, EC 4.2.1.3). Catalysed by aconitate hydratase: LVD17_20365, LVD17_26060.
3) cis-Aconitate <=> Isocitrate. Isocitrate <=> cis-Aconitate + H2O (R01900, EC 4.2.1.3). Catalysed by aconitate hydratase: LVD17_20365, LVD17_26060.
4) Isocitrate => Glyoxylate. Isocitrate <=> Succinate + Glyoxylate (R00479, EC 4.1.3.1). Catalysed by isocitrate/methylisocitrate lyase: aceA (LVD17_11030).
5) Acetyl-CoA + Glyoxylate <=> (S)-Malate. (S)-Malate + CoA <=> Acetyl-CoA + H2O + Glyoxylate (R00472, EC 2.3.3.9). Catalysed by malate synthase: aceB (LVD17_11035).
6) (S)-Malate <=> Oxaloacetate. (S)-Malate + NAD+ <=> Oxaloacetate + NADH + H+ (R00342, EC 1.1.1.37). Catalysed by malate dehydrogenase: mdh (LVD17_13980).

## Propanoyl-CoA metabolism, propanoyl-CoA => succinyl-CoA (module M00741, partly present)
1) Propanoyl-CoA => (S)-Methylmalonyl-CoA. ATP + Propanoyl-CoA + HCO3- <=> ADP + Orthophosphate + (S)-Methylmalonyl-CoA (R01859, EC 6.4.1.3). Catalysed by propionyl-CoA carboxylase beta subunit: LVD17_13575.
2) (S)-Methylmalonyl-CoA => (R)-Methylmalonyl-CoA. (R)-Methylmalonyl-CoA <=> (S)-Methylmalonyl-CoA (R02765, EC 5.1.99.1). Catalysed by methylmalonyl-CoA/ethylmalonyl-CoA epimerase: mce (LVD17_15920).
3) (R)-Methylmalonyl-CoA <=> Succinyl-CoA (R00833, EC 5.4.99.2). Catalysed by methylmalonyl-CoA mutase: scpA (LVD17_14130), LVD17_14135.

## Further reactions
Acetyl-CoA => Acetoacetyl-CoA. 2 Acetyl-CoA <=> CoA + Acetoacetyl-CoA (R00238, EC 2.3.1.9). Catalysed by acetyl-CoA C-acetyltransferase: LVD17_12895, LVD17_22865, LVD17_25860.
(2S)-Ethylmalonyl-CoA <=> (2R)-Ethylmalonyl-CoA (R09979, EC 5.1.99.1). Catalysed by methylmalonyl-CoA/ethylmalonyl-CoA epimerase: mce.
Glycine => L-Serine. 5,10-Methylenetetrahydrofolate + Glycine + H2O <=> Tetrahydrofolate + L-Serine (R00945, EC 2.1.2.1). Catalysed by glycine hydroxymethyltransferase: LVD17_11430.
Glycine => Ammonia. Glycine + Tetrahydrofolate + NAD+ <=> 5,10-Methylenetetrahydrofolate + Ammonia + CO2 + NADH + H+ (R01221, EC 1.4.1.27). Catalysed by glycine cleavage system P protein (glycine dehydrogenase): gcvP (LVD17_06630); dihydrolipoyl dehydrogenase: lpdA (LVD17_11220), lpdA (LVD17_11325), LVD17_18765, lpdA (LVD17_22965); glycine cleavage system T protein (aminomethyltransferase): gcvT (LVD17_13750); glycine cleavage system H protein: gcvH (LVD17_05760).
L-Glutamate => L-Glutamine. ATP + L-Glutamate + Ammonia <=> ADP + Orthophosphate + L-Glutamine (R00253, EC 6.3.1.2). Catalysed by glutamine synthetase: LVD17_02390, LVD17_17145.
Hydroxypyruvate <=> 2-Hydroxy-3-oxopropanoate (R01394, EC 5.3.1.22). Catalysed by hydroxypyruvate isomerase: LVD17_25265.
Acetate => Acetyl-CoA. ATP + Acetate + CoA <=> AMP + Diphosphate + Acetyl-CoA (R00235, EC 6.2.1.1). Catalysed by acetyl-CoA synthetase: acs (LVD17_12815).
4-Hydroxy-2-oxoglutarate <=> Pyruvate + Glyoxylate (R00470, EC 4.1.3.42). Catalysed by 2-dehydro-3-deoxyphosphogluconate aldolase / (4S)-4-hydroxy-2-oxoglutarate aldolase: LVD17_25330, LVD17_26385.
N-Formylderivatives => Formate. N-Formyl-L-glutamate + H2O <=> Formate + L-Glutamate (R00525, EC 3.5.1.68). Catalysed by N-formylglutamate deformylase: LVD17_09515.

## Modules complete in this genome
Glyoxylate cycle (M00012)
Glycine cleavage system (M00621)
